L-phenylalanine degradation in Spirilliplanes yamanashiensis

Class: Amino-acid degradation. Proteins placed by automatic annotation (unreviewed entries).

Other members. Genes: Sya03_15400 (A0A8J4DIH9)
